A KEGG organism pathway
Organism: Marinovum algicola (Prokaryotes > Bacteria > Alphaproteobacteria > Marinovum)
Derived from the reference map by orthology, which does not show that the pathway is active here.

[Genes]
* MALG_03573: DNA mismatch repair protein MutS [K03555]
* MALG_03106: DNA mismatch repair protein MutL [K03572]
* MALG_01049: Superfamily I DNA and RNA helicase [K03657; EC 5.6.2.4]
* MALG_01105: exodeoxyribonuclease VII, large subunit [K03601; EC 3.1.11.6]
* MALG_03333: exodeoxyribonuclease VII, small subunit [K03602; EC 3.1.11.6]
* MALG_00985: single-stranded-DNA-specific exonuclease RecJ [K07462; EC 3.1.-.-]
* MALG_01746: single stranded DNA-binding protein (ssb) [K03111]
* MALG_03389: DNA-directed DNA polymerase III (polc) [K02337; EC 2.7.7.7]
* MALG_00002: DNA polymerase III, beta subunit [K02338; EC 2.7.7.7]
* MALG_00088: DNA polymerase III, delta subunit [K02340; EC 2.7.7.7]
* MALG_01515: DNA polymerase III, gamma/tau subunit [K02341; EC 2.7.7.7]
* MALG_03588: DNA polymerase III, epsilon subunit, Proteobacterial [K02342; EC 2.7.7.7]
* MALG_02530: exonuclease, DNA polymerase III, epsilon subunit family [K02342; EC 2.7.7.7]
* MALG_01391: DNA polymerase III, chi subunit [K02339; EC 2.7.7.7]
* MALG_01346: DNA ligase, NAD-dependent [K01972; EC 6.5.1.2]

The pathway described above: Mismatch repair - Marinovum algicola
KEGG pathway malg03430
Class: Genetic Information Processing > Replication and repair
